1-phosphatidylinositol 4,5-bisphosphate phosphodiesterase gamma-1 (1-phosphatidylinositol 4,5-bisphosphate phosphodiesterase, norpA, UniProt Q9W4K9)

Organism: Drosophila melanogaster
EC: 3.1.4.11

Function
The production of the second messenger molecules diacylglycerol (DAG) and inositol 1,4,5-trisphosphate (IP3) is mediated by activated phosphatidylinositol-specific phospholipase C enzymes (By similarity). Essential component of the phototransduction pathway (PubMed:2457447). Essential downstream component of a hh-signaling pathway which regulates the Duox-dependent gut immune response to bacterial uracil; required for the activation of Cad99C and consequently Cad99C-dependent endosome formation, which is essential for the Duox-dependent production of reactive oxygen species (ROS) in response to intestinal bacterial infection (PubMed:25639794).